L-valine biosynthesis in Micromonospora avicenniae

Class: Amino-acid biosynthesis. Proteins placed by automatic annotation (unreviewed entries).

Sub-pathway: L-valine from pyruvate
Step 1 of 4: acetolactate synthase (EC 2.2.1.6). Genes: SAMN05444858_106164 (A0A1N6Y646), SAMN05444858_106165 (A0A1N6Y6H0)
  2 pyruvate + H(+) = (2S)-2-acetolactate + CO2 [RHEA:25249]
Step 2 of 4: ketol-acid reductoisomerase (NADP(+)) (EC 1.1.1.86); ketol-acid reductoisomerase [NAD(P)(+)] (EC 1.1.1.383). Genes: ilvC (SAMN05444858_106166, A0A1N6Y6E7)
  (2R)-2,3-dihydroxy-3-methylbutanoate + NADP(+) = (2S)-2-acetolactate + NADPH + H(+) [RHEA:22068]
  (2R,3R)-2,3-dihydroxy-3-methylpentanoate + NADP(+) = (S)-2-ethyl-2-hydroxy-3-oxobutanoate + NADPH + H(+) [RHEA:13493]
Step 3 of 4: dihydroxy-acid dehydratase (EC 4.2.1.9). Genes: ilvD (SAMN05444858_106162, A0A1N6Y660)
  (2R,3R)-2,3-dihydroxy-3-methylpentanoate = (S)-3-methyl-2-oxopentanoate + H2O [RHEA:27694]
  (2R)-2,3-dihydroxy-3-methylbutanoate = 3-methyl-2-oxobutanoate + H2O [RHEA:24809]
Step 4 of 4: branched-chain-amino-acid transaminase (EC 2.6.1.42). Genes: SAMN05444858_106171 (A0A1N6Y6U5)
  L-valine + 2-oxoglutarate = 3-methyl-2-oxobutanoate + L-glutamate [RHEA:24813]
  L-leucine + 2-oxoglutarate = 4-methyl-2-oxopentanoate + L-glutamate [RHEA:18321]
  L-isoleucine + 2-oxoglutarate = (S)-3-methyl-2-oxopentanoate + L-glutamate [RHEA:24801]
